Folate metabolism in Lachnoanaerobaculum orale DSM 24553
Subsystem of AGORA2 Lachnoanaerobaculum orale DSM 24553, a genome-scale metabolic model of Lachnoanaerobaculum orale DSM 24553, version 2.01. It holds 13 reactions and 12 genes.
Reactions are grouped by the subsystem they have in other AGORA2 strains.

- chorismate + L-glutamine -> 4-amino-4-deoxychorismate + L-glutamate in the cytoplasm. 4-amino-4-deoxychorismate synthase (EC 2.6.1.85), encoded by Lachnoanaerobaculum_orale_DSM_24553__.RAST.CDS.129.
- ATP + Dihydropteroate + L-glutamate -> ADP + 7,8-Dihydrofolate + H+ + phosphate in the cytoplasm. dihydrofolate synthase (EC 6.3.2.12), encoded by Lachnoanaerobaculum_orale_DSM_24553__.RAST.CDS.895 and Lachnoanaerobaculum_orale_DSM_24553__.RAST.CDS.895.
- 7,8-Dihydrofolate + NADP+ <-> Folate + NADPH in the cytoplasm. dihydrofolate reductase (EC 1.5.1.3), encoded by Lachnoanaerobaculum_orale_DSM_24553__.RAST.CDS.881.
- 7,8-Dihydrofolate + H+ + NADPH <-> NADP+ + 5,6,7,8-Tetrahydrofolate in the cytoplasm. Dihydrofolate Reductase (EC 1.5.1.3), encoded by Lachnoanaerobaculum_orale_DSM_24553__.RAST.CDS.881.
- ATP + L-glutamate + 5,6,7,8-Tetrahydrofolate -> ADP + H+ + phosphate + Tetrahydrofolyl-[Glu](2) in the cytoplasm. TetrahydrofolateL-glutamate gamma-ligase (ADP-forming) (EC 6.3.2.17), encoded by Lachnoanaerobaculum_orale_DSM_24553__.RAST.CDS.895 and Lachnoanaerobaculum_orale_DSM_24553__.RAST.CDS.895.
- ATP + Formate + 5,6,7,8-Tetrahydrofolate -> 10-Formyltetrahydrofolate + ADP + phosphate in the cytoplasm. Formate-Tetrahydrofolate Ligase (EC 6.3.2.17), encoded by Lachnoanaerobaculum_orale_DSM_24553__.RAST.CDS.1647.
- 10-Formyltetrahydrofolate + ATP + 4 L-glutamate -> 10-formyltetrahydrofolate-[Glu](5) + ADP + 3 H2O + H+ + phosphate in the cytoplasm. Folylpolyglutamate Synthetase (10Fthf) (EC 6.3.2.17), encoded by Lachnoanaerobaculum_orale_DSM_24553__.RAST.CDS.895 and Lachnoanaerobaculum_orale_DSM_24553__.RAST.CDS.895.
- H2O + 5,10-Methenyltetrahydrofolate <-> 10-Formyltetrahydrofolate + H+ in the cytoplasm. Methenyltetrahydrofolate Cyclohydrolase (EC 3.5.4.9), encoded by Lachnoanaerobaculum_orale_DSM_24553__.RAST.CDS.1647 or (Lachnoanaerobaculum_orale_DSM_24553__.RAST.CDS.1305 and Lachnoanaerobaculum_orale_DSM_24553__.RAST.CDS.1305).
- 7,8-dihydroneopterin 3-triphosphate(4-) + 3 H2O -> Dihydroneopterin + 2 H+ + 3 phosphate in the cytoplasm. alkaline phosphatase (Dihydroneopterin) (EC 3.1.3.1), encoded by Lachnoanaerobaculum_orale_DSM_24553__.RAST.CDS.2258 or Lachnoanaerobaculum_orale_DSM_24553__.RAST.CDS.2217 or Lachnoanaerobaculum_orale_DSM_24553__.RAST.CDS.2255.
- meso-2,6-Diaminoheptanedioate + H2O + NADP+ <-> H+ + L-2-Amino-6-oxopimelate + NADPH + Ammonium in the cytoplasm. Meso-diaminopimelate D-dehydrogenase (EC 1.4.1.16), encoded by Lachnoanaerobaculum_orale_DSM_24553__.RAST.CDS.1136.
- 5-Formiminotetrahydrofolate + 2 H+ <-> 5,10-Methenyltetrahydrofolate + Ammonium in the cytoplasm. Formiminotetrahydrofolate Cyclodeaminase (Ec 4.3.1.4) (EC 3.2.1.18), encoded by Lachnoanaerobaculum_orale_DSM_24553__.RAST.CDS.1306.
- 5,10-Methylenetetrahydrofolate + NADP+ <-> 5,10-Methenyltetrahydrofolate + NADPH in the cytoplasm. Methylenetetrahydrofolate Dehydrogenase (NADP) (EC 1.5.1.5), encoded by Lachnoanaerobaculum_orale_DSM_24553__.RAST.CDS.1305 and Lachnoanaerobaculum_orale_DSM_24553__.RAST.CDS.1305.
- 5-formyltetrahydrofolate(2-) + ATP -> ADP + 5,10-Methenyltetrahydrofolate + phosphate in the cytoplasm. 5-Formethyltetrahydrofolate Cyclo-Ligase (EC 6.3.3.2), encoded by Lachnoanaerobaculum_orale_DSM_24553__.RAST.CDS.1375 or Lachnoanaerobaculum_orale_DSM_24553__.RAST.CDS.1376.

Genes: Lachnoanaerobaculum_orale_DSM_24553__.RAST.CDS.129, Lachnoanaerobaculum_orale_DSM_24553__.RAST.CDS.2258, Lachnoanaerobaculum_orale_DSM_24553__.RAST.CDS.2217, Lachnoanaerobaculum_orale_DSM_24553__.RAST.CDS.2255, Lachnoanaerobaculum_orale_DSM_24553__.RAST.CDS.1136, Lachnoanaerobaculum_orale_DSM_24553__.RAST.CDS.881, Lachnoanaerobaculum_orale_DSM_24553__.RAST.CDS.895, Lachnoanaerobaculum_orale_DSM_24553__.RAST.CDS.1306, Lachnoanaerobaculum_orale_DSM_24553__.RAST.CDS.1375, Lachnoanaerobaculum_orale_DSM_24553__.RAST.CDS.1376, Lachnoanaerobaculum_orale_DSM_24553__.RAST.CDS.1647, Lachnoanaerobaculum_orale_DSM_24553__.RAST.CDS.1305